Target: Dsc2
Organism: Rattus norvegicus (translated from human by orthology)
Evidence: text mining, prediction, high-throughput screens or automatic expansion of pathway diagrams; not curated as such by hand
Identifier: D3ZJR7

Text-mined or predicted regulation:
Cebpb (CCAAT/enhancer-binding protein beta) induces transcription of Dsc2 [GEREDB; PMID 15030314]
D4A1T1 induces transcription of Dsc2 [GEREDB; PMID 15739220]
Transcription factors without a cited paper, each regulates transcription of Dsc2: A0A0G2JXN7, Batf, Bcl11a, Chd2, Ebf1, Ep300, Mef2a, Pax5, Sp1, Tbp, Tcf12, Usf2, Wrnip1 [ENCODE-distal]; A0A8I5ZMQ8, Egr1 [PAZAR, DoRothEA confidence D]; Esr2 [ReMap, DoRothEA confidence D]; Spi1 [ENCODE-distal, PAZAR, DoRothEA confidence D]; Tfap2c [ARACNe-GTEx, PAZAR, DoRothEA confidence D]